Phytohormone action > signalling peptides > NCRP (non-cysteine-rich-peptide) category > CIF-peptide activity > CIF-precursor polypeptide
Sorghum bicolor, MapMan bin assignment (PLAZA 5.0)

Identifier: 11.10.1.4.2
Parent bin: Phytohormone action > signalling peptides > NCRP (non-cysteine-rich-peptide) category > CIF-peptide activity

Genes assigned to this bin (5):
- LOC8085814 (uncharacterized LOC8085814)
- LOC8155466 (uncharacterized LOC8155466)
- Sobic.002G086800
- Sobic.002G295600
- Sobic.K022900
